A KEGG organism pathway
Organism: Candidatus Methanoliparum sp. LAM-1 (Prokaryotes > Archaea > Methanobacteriota > Methanoliparum)
Genes are placed on KEGG's reference pathway by orthology. The organism may not use every step.

[Reaction sequence 1]
Step 1: GTP => (8S)-3',8-Cyclo-7,8-dihydroguanosine 5'-triphosphate. GTP + S-Adenosyl-L-methionine + Reduced acceptor <=> (8S)-3',8-Cyclo-7,8-dihydroguanosine 5'-triphosphate + 5'-Deoxyadenosine + L-Methionine + Acceptor (R09394, EC 4.1.99.22). Catalysed by GTP 3',8-cyclase: MTLP_05120.
Step 2: (8S)-3',8-Cyclo-7,8-dihydroguanosine 5'-triphosphate => Precursor Z. (8S)-3',8-Cyclo-7,8-dihydroguanosine 5'-triphosphate + H2O <=> Precursor Z + Diphosphate (R11372, EC 4.6.1.17). Catalysed by cyclic pyranopterin monophosphate synthase: MTLP_03550.
Step 3: Precursor Z => Molybdopterin. Precursor Z + 2 Thiocarboxy-[sulfur-carrier protein] <=> Molybdopterin + 2 Sulfur-carrier protein (R09395, EC 2.8.1.12). Catalysed by molybdopterin synthase catalytic subunit: moaE (MTLP_02750).
Step 4: Molybdopterin => Adenylated molybdopterin. ATP + Molybdopterin <=> Diphosphate + Adenylated molybdopterin (R09726, EC 2.7.7.75). Catalysed by molybdopterin adenylyltransferase: MTLP_03800.
Step 5: Adenylated molybdopterin => Molybdoenzyme molybdenum cofactor. Adenylated molybdopterin + Molybdate <=> Molybdoenzyme molybdenum cofactor + AMP + H2O (R09735, EC 2.10.1.1). Catalysed by molybdopterin molybdotransferase: MTLP_11040.

[Further reactions]
  6-(Hydroxymethyl)-7,8-dihydropterin => 6-Hydroxymethyl-7,8-dihydropterin diphosphate. ATP + 6-(Hydroxymethyl)-7,8-dihydropterin <=> AMP + 6-Hydroxymethyl-7,8-dihydropterin diphosphate (R03503, EC 2.7.6.3). Catalysed by 2-amino-4-hydroxy-6-hydroxymethyldihydropteridine diphosphokinase: MTLP_10210.
  6-(Hydroxymethyl)-7,8-dihydropterin => Dihydropteroate. 6-(Hydroxymethyl)-7,8-dihydropterin + 4-Aminobenzoate <=> Dihydropteroate + H2O (R03066, EC 2.5.1.15). Catalysed by dihydropteroate synthase: folP (MTLP_12680).
  6-Hydroxymethyl-7,8-dihydropterin diphosphate => Dihydropteroate. 6-Hydroxymethyl-7,8-dihydropterin diphosphate + 4-Aminobenzoate <=> Diphosphate + Dihydropteroate (R03067, EC 2.5.1.15). Catalysed by dihydropteroate synthase: folP.
  Dihydropteroate => Dihydrofolate. ATP + Dihydropteroate + L-Glutamate <=> ADP + Orthophosphate + Dihydrofolate (R02237, EC 6.3.2.12, 6.3.2.17). Catalysed by dihydrofolate synthase / folylpolyglutamate synthase: folC (MTLP_12690).
  7,8-Dihydroneopterin 3'-triphosphate => 6-Carboxy-5,6,7,8-tetrahydropterin. 7,8-Dihydroneopterin 3'-triphosphate + H2O <=> 6-Carboxy-5,6,7,8-tetrahydropterin + Acetaldehyde + Triphosphate (R09959, EC 4.1.2.50). Catalysed by 6-pyruvoyltetrahydropterin/6-carboxytetrahydropterin synthase: MTLP_06270.
  6-Carboxy-5,6,7,8-tetrahydropterin => 7-Carboxy-7-carbaguanine. 6-Carboxy-5,6,7,8-tetrahydropterin <=> 7-Carboxy-7-carbaguanine + Ammonia (R10002, EC 4.3.99.3). Catalysed by 7-carboxy-7-deazaguanine synthase: queE (MTLP_06260).
  7-Carboxy-7-carbaguanine => 7-Cyano-7-carbaguanine. 2 ATP + Ammonia + 7-Carboxy-7-carbaguanine <=> 2 AMP + 2 Diphosphate + 7-Cyano-7-carbaguanine (R09978, EC 6.3.4.20). Catalysed by 7-cyano-7-deazaguanine synthase: queC (MTLP_06250).
  7,8-Dihydroneopterin 3'-triphosphate => 6-Pyruvoyltetrahydropterin. 7,8-Dihydroneopterin 3'-triphosphate <=> 6-Pyruvoyltetrahydropterin + Triphosphate (R04286, EC 4.2.3.12). Catalysed by 6-pyruvoyltetrahydropterin/6-carboxytetrahydropterin synthase: MTLP_06270.
  GTP => 7,8-Dihydroneopterin 2',3'-cyclic phosphate. GTP + H2O <=> 7,8-Dihydroneopterin 2',3'-cyclic phosphate + Formate + Diphosphate (R10348, EC 3.5.4.39). Catalysed by GTP cyclohydrolase IV: MTLP_02220.
  4-(beta-D-Ribofuranosyl)aniline 5'-phosphate + 6-Hydroxymethyl-7,8-dihydropterin diphosphate => N-[(7,8-Dihydropterin-6-yl)methyl]-4-(beta-D-ribofuranosyl)aniline 5'-phosphate. 6-Hydroxymethyl-7,8-dihydropterin diphosphate + 4-(beta-D-Ribofuranosyl)aniline 5'-phosphate <=> N-[(7,8-Dihydropterin-6-yl)methyl]-4-(beta-D-ribofuranosyl)aniline 5'-phosphate + Diphosphate (R10339, EC 2.5.1.105). Catalysed by 7,8-dihydropterin-6-yl-methyl-4-(beta-D-ribofuranosyl)aminobenzene 5'-phosphate synthase: MTLP_11020, MTLP_13210, MTLP_01110.
  Tetrahydrofolate <=> THF-L-glutamate. ATP + Tetrahydrofolate + L-Glutamate <=> ADP + Orthophosphate + THF-L-glutamate (R00942, EC 6.3.2.17). Catalysed by dihydrofolate synthase / folylpolyglutamate synthase: folC.
  Molybdoenzyme molybdenum cofactor => Guanylyl molybdenum cofactor. Molybdoenzyme molybdenum cofactor + GTP <=> Guanylyl molybdenum cofactor + Diphosphate (R11581, EC 2.7.7.77). Catalysed by molybdenum cofactor guanylyltransferase: MTLP_10680.
  5-Phospho-alpha-D-ribose 1-diphosphate + 4-Hydroxybenzoate => 4-(beta-D-Ribofuranosyl)phenol 5'-phosphate. 5-Phospho-alpha-D-ribose 1-diphosphate + 4-Hydroxybenzoate <=> 4-(beta-D-Ribofuranosyl)phenol 5'-phosphate + CO2 + Diphosphate (R11102, EC 2.4.2.54). Catalysed by beta-ribofuranosylaminobenzene 5'-phosphate synthase: MTLP_10770.
  THF-polyglutamate <=> THF-polyglutamate. ATP + THF-polyglutamate(n) + L-Glutamate <=> ADP + Orthophosphate + THF-polyglutamate(n+1) (R04241, EC 6.3.2.17). Catalysed by dihydrofolate synthase / folylpolyglutamate synthase: folC.

The pathway described above: Folate biosynthesis - Candidatus Methanoliparum sp. LAM-1
KEGG pathway melu00790
Class: Metabolism > Metabolism of cofactors and vitamins

[Modules complete in this genome]
  Molybdenum cofactor biosynthesis, GTP => molybdenum cofactor (M00880)
